Organism: Porphyromonas gingivalis W83, genome GCF_000007585.1 (Bacteroidota); 6 of 7 orthologous groups of one pathway present.

- NqrA, Na+-transporting NADH:ubiquinone oxidoreductase, subunit NqrA (COG1726; EC 7.2.1.1): PG_RS09695 (WP_005874971.1, 451 aa)
- NqrB, Na+-transporting NADH:ubiquinone oxidoreductase, subunit NqrB (COG1805; EC 7.2.1.1): PG_RS09690 (WP_010956516.1, 399 aa)
- NqrC, Na+-transporting NADH:ubiquinone oxidoreductase, subunit NqrC (COG2869; EC 7.2.1.1): PG_RS09685 (WP_005874954.1, 244 aa)
- NqrD, Na+-transporting NADH:ubiquinone oxidoreductase, subunit NqrD (COG1347; EC 7.2.1.1): PG_RS09680 (WP_005874963.1, 209 aa)
- NqrE, Na+-transporting NADH:ubiquinone oxidoreductase, subunit NqrE (COG2209; EC 7.2.1.1): PG_RS09675 (WP_010956515.1, 204 aa)
- NqrF, Na+-transporting NADH:ubiquinone oxidoreductase, subunit NqrF (COG2871; EC 7.2.1.1): PG_RS09670 (WP_005874967.1, 412 aa)
Not found in this genome: NqrM (COG2991)

Pathway or system: Na+-translocating NADH dehydrogenase.
